# Teichoic acid biosynthesis - Malaciobacter molluscorum
KEGG pathway amol00552
Organism: Malaciobacter molluscorum (Prokaryotes > Bacteria > Campylobacterota > Malaciobacter)
Projected from a reference pathway through KEGG orthologs, so not all of it need apply to this organism.
Class: Metabolism > Glycan biosynthesis and metabolism

Reactions
- di-trans,poly-cis-Undecaprenyl diphosphate => di-trans,poly-cis-Undecaprenyl phosphate. di-trans,poly-cis-Undecaprenyl diphosphate + H2O <=> di-trans,poly-cis-Undecaprenyl phosphate + Orthophosphate (R05627, EC 3.6.1.27). Catalysed by undecaprenyl-diphosphatase: bacA (AMOL_2331).
